Pathway: RNA polymerase - Microbacterium protaetiae
KEGG pathway mprt03020
Organism: Microbacterium protaetiae (Prokaryotes > Bacteria > Actinomycetota > Microbacterium)
Projected from a reference pathway through KEGG orthologs, so not all of it need apply to this organism.
Class: Genetic Information Processing > Transcription

Genes:
* ET475_09650: DNA-directed RNA polymerase subunit beta [K03043; EC 2.7.7.6]
* rpoC (ET475_09655): DNA-directed RNA polymerase subunit beta' [K03046; EC 2.7.7.6]
* ET475_02775: DNA-directed RNA polymerase subunit alpha [K03040; EC 2.7.7.6]
* ET475_15445: DNA-directed RNA polymerase subunit omega [K03060; EC 2.7.7.6]
